Pathway: Biotin metabolism - Terriglobus roseus
KEGG pathway trs00780
Organism: Terriglobus roseus (Prokaryotes > Bacteria > Acidobacteriota > Terriglobus)
Projected from a reference pathway through KEGG orthologs, so not all of it need apply to this organism.
Class: Metabolism > Metabolism of cofactors and vitamins

Pimeloyl-ACP biosynthesis, BioC-BioH pathway, malonyl-ACP => pimeloyl-ACP (module M00572, partly present):
1) Malonyl-[acyl-carrier protein] => Malonyl-[acp] methyl ester. Reaction R09543. No gene is listed for this step.
2) Malonyl-[acp] methyl ester => 3-Ketoglutaryl-[acp] methyl ester. Malonyl-[acp] methyl ester + Malonyl-[acyl-carrier protein] <=> 3-Ketoglutaryl-[acp] methyl ester + CO2 + Acyl-carrier protein (R10115, EC 2.3.1.179). Catalysed by 3-oxoacyl-[acyl-carrier-protein] synthase II: Terro_0561.
3) 3-Ketoglutaryl-[acp] methyl ester => 3-Hydroxyglutaryl-[acp] methyl ester. 3-Ketoglutaryl-[acp] methyl ester + NADPH + H+ <=> 3-Hydroxyglutaryl-[acp] methyl ester + NADP+ (R10116, EC 1.1.1.100). Catalysed by 3-oxoacyl-[acyl-carrier protein] reductase: Terro_0040, Terro_0041, Terro_1629, Terro_2702, Terro_3821, Terro_4112.
4) 3-Hydroxyglutaryl-[acp] methyl ester => Enoylglutaryl-[acp] methyl ester. 3-Hydroxyglutaryl-[acp] methyl ester <=> Enoylglutaryl-[acp] methyl ester + H2O (R10117, EC 4.2.1.59). Catalysed by 3-hydroxyacyl-[acyl-carrier-protein] dehydratase: Terro_4099.
5) Enoylglutaryl-[acp] methyl ester => Glutaryl-[acp] methyl ester. Enoylglutaryl-[acp] methyl ester + NADPH + H+ <=> Glutaryl-[acp] methyl ester + NADP+ (R10118, EC 1.3.1.10). Catalysed by enoyl-[acyl-carrier protein] reductase I: Terro_3394.
6) Glutaryl-[acp] methyl ester => 3-Ketopimeloyl-[acp] methyl ester. Glutaryl-[acp] methyl ester + Malonyl-[acyl-carrier protein] <=> 3-Ketopimeloyl-[acp] methyl ester + CO2 + Acyl-carrier protein (R10119, EC 2.3.1.179). Catalysed by 3-oxoacyl-[acyl-carrier-protein] synthase II: Terro_0561.
7) 3-Ketopimeloyl-[acp] methyl ester => 3-Hydroxypimeloyl-[acp] methyl ester. 3-Ketopimeloyl-[acp] methyl ester + NADPH + H+ <=> 3-Hydroxypimeloyl-[acp] methyl ester + NADP+ (R10120, EC 1.1.1.100). Catalysed by 3-oxoacyl-[acyl-carrier protein] reductase: Terro_0040, Terro_0041, Terro_1629, Terro_2702, Terro_3821, Terro_4112.
8) 3-Hydroxypimeloyl-[acp] methyl ester => Enoylpimeloyl-[acp] methyl ester. 3-Hydroxypimeloyl-[acp] methyl ester <=> Enoylpimeloyl-[acp] methyl ester + H2O (R10121, EC 4.2.1.59). Catalysed by 3-hydroxyacyl-[acyl-carrier-protein] dehydratase: Terro_4099.
9) Enoylpimeloyl-[acp] methyl ester => Pimeloyl-[acyl-carrier protein] methyl ester. Enoylpimeloyl-[acp] methyl ester + NADPH + H+ <=> Pimeloyl-[acyl-carrier protein] methyl ester + NADP+ (R10122, EC 1.3.1.10). Catalysed by enoyl-[acyl-carrier protein] reductase I: Terro_3394.
10) Pimeloyl-[acyl-carrier protein] methyl ester => Pimeloyl-[acyl-carrier protein]. Reaction R09725. No gene is listed for this step.

Further reactions:
Biotin => Biotinyl-5'-AMP. ATP + Biotin <=> Diphosphate + Biotinyl-5'-AMP (R01074, EC 6.3.4.15). Catalysed by BirA family transcriptional regulator, biotin operon repressor / biotin---[acetyl-CoA-carboxylase] ligase: Terro_1015.
Biotinyl-5'-AMP => Holo-[carboxylase]. Biotinyl-5'-AMP + Apo-[carboxylase] <=> AMP + Holo-[carboxylase] (R05145, EC 6.3.4.15). Catalysed by BirA family transcriptional regulator, biotin operon repressor / biotin---[acetyl-CoA-carboxylase] ligase: Terro_1015.
